Fatty Acid Degradation in Phaeodactylibacter xiamenensis KD52
Subsystem of EMBL GEMs Phaeodactylibacter xiamenensis KD52, a genome-scale metabolic model of Phaeodactylibacter xiamenensis KD52. It holds 3 reactions and 5 genes.
The model file names no subsystems; reactions are grouped by the subsystem or pathway that their identifiers have in BiGG, VMH, KEGG or MetaCyc, so a group may be only a fragment of its pathway.

- Crotonoyl-CoA + H+ + NADH → Butanoyl-CoA + NAD+ in the cytosol. Acyl-CoA dehydrogenase (butanoyl-CoA) (EC 1.3.99.2), encoded by WP_044217142.1 or ACO08I_RS17390 [WP_044218849_1] or ACO08I_RS05435 [WP_044228417_1].
- H+ + Trans-Hex-2-enoyl-CoA + NADH → Hexanoyl-CoA (n-C6:0CoA) + NAD+ in the cytosol. Acyl-CoA dehydrogenase (hexanoyl-CoA) (EC 1.3.1.44), encoded by ACO08I_RS17390 [WP_044218849_1].
- ATP + CoA + Tetradecanoate (n-C14:0) → AMP + Diphosphate + Tetradecanoyl-CoA (n-C14:0CoA) in the cytosol. Fatty acid  CoA ligase  tetradecanoate, encoded by WP_044223535.1 or WP_044228493.1.